Pathway: Aminobenzoate degradation - Pseudactinotalea sp. HY158
KEGG pathway psei00627
Organism: Pseudactinotalea sp. HY158 (Prokaryotes > Bacteria > Actinomycetota > Pseudactinotalea)
The steps and any description are KEGG's general ones. This genome's genes are matched to them by orthology.
Class: Metabolism > Xenobiotics biodegradation and metabolism

[Reactions]
Benzoyl phosphate => Benzoate. Benzoyl phosphate + H2O <=> Benzoate + Orthophosphate (R01421, EC 3.6.1.7). Catalysed by acylphosphatase: GCE65_14720.
Benzamide => Benzoate. Benzamide + H2O <=> Benzoate + Ammonia (R05590, EC 3.5.1.4). Catalysed by amidase: GCE65_11495, GCE65_15070.
